A KEGG organism pathway
Organism: Gallionella capsiferriformans (Prokaryotes > Bacteria > Betaproteobacteria > Gallionella)
Genes are placed on KEGG's reference pathway by orthology. The organism may not use every step.

Reactions:
  L-Glutamate => L-Glutamyl 5-phosphate. ATP + L-Glutamate <=> ADP + L-Glutamyl 5-phosphate (R00239, EC 2.7.2.11). Catalysed by glutamate 5-kinase: Galf_2451.
  L-Glutamyl 5-phosphate => L-Glutamate 5-semialdehyde. L-Glutamate 5-semialdehyde + Orthophosphate + NADP+ <=> L-Glutamyl 5-phosphate + NADPH + H+ (R03313, EC 1.2.1.41). Catalysed by glutamate-5-semialdehyde dehydrogenase: Galf_0425.

Name of this pathway: Carbapenem biosynthesis - Gallionella capsiferriformans
KEGG pathway gca00332
Class: Metabolism > Biosynthesis of other secondary metabolites
